Organism: Cordyceps militaris CM01. Proteins placed by automatic annotation (unreviewed entries).

Sub-pathway: dimethylallyl diphosphate from isopentenyl diphosphate
Step 1 of 1: isopentenyl-diphosphate Delta-isomerase (EC 5.3.3.2). Genes: CCM_04017 (G3JDG9)
  isopentenyl diphosphate = dimethylallyl diphosphate [RHEA:23284]

Pathway: dimethylallyl diphosphate biosynthesis (isoprenoid biosynthesis) in Cordyceps militaris CM01.
